Regulon: Cagra.1735s0008 targets
Species: Capsella grandiflora
Database: PlantRegMap
Method: promoter scan with the factor's binding motif, no further support

Genes with the motif in their promoter (352):
Cagra.11531s0001, Cagra.0483s0001, Cagra.0612s0046, Cagra.1670s0028, Cagra.2104s0013, Cagra.1517s0035, Cagra.1062s0028, Cagra.0897s0020, Cagra.21079s0004, Cagra.6307s0001, Cagra.6152s0005, Cagra.1822s0056, Cagra.12562s0002, Cagra.5647s0056, Cagra.10304s0006, Cagra.0026s0006, Cagra.0686s0085, Cagra.1822s0041, Cagra.4138s0038, Cagra.3501s0113, Cagra.7365s0004, Cagra.2597s0001, Cagra.1981s0031, Cagra.0410s0013, Cagra.0498s0002,
Cagra.22019s0001, Cagra.2387s0005, Cagra.2636s0025, Cagra.5742s0011, Cagra.0202s0022, Cagra.1671s0088, Cagra.11254s0002, Cagra.0338s0019, Cagra.2350s0008, Cagra.0622s0015, Cagra.2356s0001, Cagra.1310s0011, Cagra.0077s0003, Cagra.0495s0067, Cagra.5249s0021, Cagra.0568s0009, Cagra.0427s0014, Cagra.1451s0009, Cagra.3834s0006, Cagra.8466s0001, Cagra.0736s0016, Cagra.2350s0100, Cagra.5392s0004, Cagra.0495s0044, Cagra.2460s0033,
Cagra.6788s0008, Cagra.0077s0008, Cagra.1317s0082, Cagra.6169s0002, Cagra.1225s0048, Cagra.1225s0108, Cagra.0147s0019, Cagra.6345s0003, Cagra.2515s0052, Cagra.4395s0059, Cagra.1914s0034, Cagra.1125s0016, Cagra.2872s0001, Cagra.15036s0042, Cagra.7365s0005, Cagra.2381s0017, Cagra.5647s0044, Cagra.4491s0014, Cagra.4395s0035, Cagra.10862s0001, Cagra.2991s0057, Cagra.0050s0051, Cagra.1696s0041, Cagra.5647s0010, Cagra.3527s0046,
Cagra.9332s0004, Cagra.2969s0002, Cagra.0342s0033, Cagra.3598s0009, Cagra.3517s0040, Cagra.0050s0022, Cagra.1043s0028, Cagra.0133s0011, Cagra.0551s0029, Cagra.0568s0189, Cagra.0352s0013, Cagra.2849s0006, Cagra.1504s0033, Cagra.10840s0007, Cagra.8568s0003, Cagra.9196s0001, Cagra.0897s0093, Cagra.0993s0056, Cagra.0096s0049, Cagra.1085s0059, Cagra.1961s0089, Cagra.0701s0003, Cagra.1597s0018, Cagra.1671s0361, Cagra.1671s0002,
Cagra.2524s0003, Cagra.0605s0094, Cagra.1317s0030, Cagra.6857s0003, Cagra.0631s0003, Cagra.8195s0002, Cagra.1981s0023, Cagra.27427s0001, Cagra.0917s0044, Cagra.21675s0002, Cagra.8922s0005, Cagra.0698s0001, Cagra.2240s0053, Cagra.6952s0024, Cagra.0926s0048, Cagra.3138s0008, Cagra.3807s0016, Cagra.10304s0007, Cagra.1062s0027, Cagra.0086s0064, Cagra.0608s0001, Cagra.9217s0021, Cagra.2337s0010, Cagra.0690s0037, Cagra.1950s0002,
Cagra.1443s0015, Cagra.3756s0002, Cagra.10260s0001, Cagra.2524s0004, Cagra.0380s0068, Cagra.6845s0036, Cagra.4395s0208, Cagra.2881s0001, Cagra.1670s0009, Cagra.4395s0209, Cagra.2662s0013, Cagra.3467s0018, Cagra.8005s0001, Cagra.2238s0097, Cagra.6704s0005, Cagra.1150s0024, Cagra.3262s0014, Cagra.2997s0001, Cagra.1157s0007, Cagra.0167s0001, Cagra.1787s0008, Cagra.0086s0027, Cagra.0824s0084, Cagra.3501s0031, Cagra.1131s0004,
Cagra.1043s0027, Cagra.0062s0014, Cagra.0906s0026, Cagra.1085s0045, Cagra.1255s0007, Cagra.0804s0009, Cagra.2761s0003, Cagra.3517s0045, Cagra.0764s0005, Cagra.7055s0008, Cagra.2925s0011, Cagra.3501s0075, Cagra.0796s0029, Cagra.3366s0020, Cagra.4395s0211, Cagra.10427s0018, Cagra.1642s0080, Cagra.1777s0039, Cagra.4395s0029, Cagra.0301s0080, Cagra.2407s0003, Cagra.1618s0002, Cagra.23800s0001, Cagra.7477s0003, Cagra.1725s0034,
Cagra.3976s0005, Cagra.1150s0036, Cagra.2468s0008, Cagra.1103s0004, Cagra.2515s0073, Cagra.0096s0029, Cagra.3366s0015, Cagra.1850s0016, Cagra.1036s0059, Cagra.1981s0032, Cagra.0202s0048, Cagra.6400s0008, Cagra.1618s0008, Cagra.2882s0004, Cagra.1110s0014, Cagra.4396s0039, Cagra.1735s0005, Cagra.0578s0084, Cagra.1365s0052, Cagra.2240s0004, Cagra.25833s0001, Cagra.2261s0010, Cagra.1619s0001, Cagra.1695s0027, Cagra.1626s0039,
Cagra.3744s0010, Cagra.0301s0055, Cagra.4137s0035, Cagra.3793s0008, Cagra.0690s0014, Cagra.2515s0053, Cagra.0701s0004, Cagra.2007s0037, Cagra.2864s0002, Cagra.13406s0002, Cagra.2175s0004, Cagra.5249s0013, Cagra.2622s0048, Cagra.1618s0003, Cagra.1157s0013, Cagra.0686s0080, Cagra.3055s0012, Cagra.2315s0009, Cagra.2310s0016, Cagra.4491s0012, Cagra.1022s0002, Cagra.2733s0005, Cagra.2615s0001, Cagra.14450s0002, Cagra.0501s0004,
Cagra.2329s0002, Cagra.1671s0409, Cagra.15853s0001, Cagra.1535s0006, Cagra.1433s0001, Cagra.1671s0250, Cagra.5017s0010, Cagra.10399s0007, Cagra.10540s0002, Cagra.4031s0003, Cagra.14069s0001, Cagra.0004s0005, Cagra.1317s0002, Cagra.8477s0001, Cagra.0690s0034, Cagra.1822s0083, Cagra.0753s0030, Cagra.1670s0027, Cagra.0860s0017, Cagra.11603s0002, Cagra.6011s0004, Cagra.0053s0015, Cagra.6152s0004, Cagra.1317s0066, Cagra.24647s0001,
Cagra.2515s0035, Cagra.1695s0013, Cagra.3807s0040, Cagra.5950s0006, Cagra.13923s0006, Cagra.0834s0058, Cagra.0925s0057, Cagra.3467s0049, Cagra.1889s0021, Cagra.3501s0154, Cagra.5172s0003, Cagra.10085s0002, Cagra.0807s0029, Cagra.0084s0012, Cagra.3517s0039, Cagra.0026s0013, Cagra.6049s0005, Cagra.2097s0016, Cagra.8320s0003, Cagra.29823s0001, Cagra.3262s0003, Cagra.1443s0016, Cagra.0086s0034, Cagra.1822s0042, Cagra.6942s0017,
Cagra.2776s0017, Cagra.3517s0038, Cagra.3373s0010, Cagra.11902s0001, Cagra.0117s0003, Cagra.1194s0073, Cagra.12206s0004, Cagra.0926s0119, Cagra.9553s0005, Cagra.3364s0019, Cagra.0228s0036, Cagra.0566s0021, Cagra.1725s0043, Cagra.2515s0036, Cagra.2776s0012, Cagra.0684s0005, Cagra.1671s0086, Cagra.0007s0017, Cagra.6133s0027, Cagra.1209s0007, Cagra.10834s0001, Cagra.1189s0055, Cagra.3501s0138, Cagra.6160s0027, Cagra.1317s0029,
Cagra.2935s0006, Cagra.0147s0064, Cagra.2350s0009, Cagra.8563s0003, Cagra.1360s0005, Cagra.0450s0011, Cagra.2104s0012, Cagra.1043s0023, Cagra.26148s0001, Cagra.2181s0014, Cagra.4011s0003, Cagra.0860s0016, Cagra.1671s0355, Cagra.1365s0051, Cagra.0551s0068, Cagra.0349s0004, Cagra.1429s0008, Cagra.2281s0007, Cagra.9217s0016, Cagra.1696s0021, Cagra.1595s0004, Cagra.1725s0090, Cagra.0334s0013, Cagra.0147s0036, Cagra.28063s0002,
Cagra.0096s0064, Cagra.3706s0059, Cagra.4031s0024, Cagra.2240s0054, Cagra.0086s0054, Cagra.1004s0008, Cagra.8915s0001, Cagra.2460s0043, Cagra.4008s0001, Cagra.2675s0002, Cagra.10066s0001, Cagra.30336s0001, Cagra.3628s0002, Cagra.1043s0006, Cagra.0050s0016, Cagra.5249s0022, Cagra.2870s0002, Cagra.1822s0089, Cagra.0551s0067, Cagra.3930s0006, Cagra.3631s0002, Cagra.16438s0001, Cagra.0946s0005, Cagra.2848s0008, Cagra.8632s0017,
Cagra.0612s0035, Cagra.2306s0025
